Lanosterol biosynthesis in Rhagologus leucostigma

Class: Terpene metabolism. Proteins placed by automatic annotation (unreviewed entries).

Sub-pathway: lanosterol from farnesyl diphosphate
Step 1 of 3: squalene synthase (EC 2.5.1.21). Genes: Fdft1 (RHALEU_R03439, A0A7K8BL55)
  2 (2E,6E)-farnesyl diphosphate + NADH + H(+) = squalene + 2 diphosphate + NAD(+) [RHEA:32299]
  2 (2E,6E)-farnesyl diphosphate + NADPH + H(+) = squalene + 2 diphosphate + NADP(+) [RHEA:32295]
  presqualene diphosphate + NADPH + H(+) = squalene + diphosphate + NADP(+) [RHEA:22232]
  2 (2E,6E)-farnesyl diphosphate = presqualene diphosphate + diphosphate [RHEA:22672]
  presqualene diphosphate + NADH + H(+) = squalene + diphosphate + NAD(+) [RHEA:22228]
Step 2 of 3: squalene monooxygenase (EC 1.14.14.17). Genes: Sqle (RHALEU_R01244, A0A7K8CJP3)
  squalene + reduced [NADPH--hemoprotein reductase] + O2 = (S)-2,3-epoxysqualene + oxidized [NADPH--hemoprotein reductase] + H2O + H(+) [RHEA:25282]
